Path2Models BMID000000140940: Pyruvate metabolism
Organism: Carsonella ruddii (strain PV)
5 reactions and 4 genes.
The model assigns no subsystems; reactions are grouped by the KEGG pathway of their KEGG reaction, so a group may be only a fragment of its pathway. Arrows are two-way because the pipeline did not curate directions.

- H2O + acetyl-CoA(4-) + 3-methyl-2-oxobutanoate ⇌ H(+) + CoA + (2S)-2-isopropylmalate(2-) in the intracellular. acetyl-CoA:3-methyl-2-oxobutanoate C-acetyltransferase (thioester-hydrolysing, carboxymethyl-forming) (EC 2.3.3.13, 4.1.3.12), encoded by CRP_078 or MetaCyc_GBZ4_95_MONOMER.
- H(+) + H(+) + pyruvate + Thiamine diphosphate ⇌ CO(2) + 2-Hydroxyethyl-ThPP in the intracellular. pyruvate:thiamin diphosphate acetaldehydetransferase (decarboxylating) (EC 1.2.4.1, 2.2.1.6, 4.1.1.1), encoded by CRP_127.
- H2O + fumarate(2-) ⇌ (S)-malate in the intracellular. (S)-malate hydro-lyase (fumarate-forming) (EC 4.2.1.2), no gene assigned.
- H(+) + FAD + (S)-malate ⇌ H(+) + FADH2 + oxaloacetate in the intracellular. (S)-Malate:(acceptor) oxidoreductase (EC 1.1.5.4, 1.1.99.16), encoded by CRP_107.
- H(+) + NADH(2-) + oxaloacetate ⇌ NAD(+) + (S)-malate in the intracellular. (S)-malate:NAD+ oxidoreductase (EC 1.1.1.299, 1.1.1.37, 1.1.1.38), no gene assigned.

Genes: CRP_078, MetaCyc_GBZ4_95_MONOMER, CRP_107, CRP_127